Amino acids and related molecules in Deinococcus maricopensis DSM 21211
Subsystem of EMBL GEMs Deinococcus maricopensis DSM 21211, a genome-scale metabolic model of Deinococcus maricopensis DSM 21211. It holds 10 reactions and 8 genes.
The model file names no subsystems; reactions are grouped by the subsystem or pathway that their identifiers have in BiGG, VMH, KEGG or MetaCyc, so a group may be only a fragment of its pathway.

1. Arginase, EC 3.5.3.1
   L-Arginine + H2O -> Urea + L Ornithine  (cytosol)
   Genes: WP_013555726.1

2. Ornithine carbamoyltransferase, EC 2.1.3.3
   Carbamoyl phosphate + L Ornithine <-> L-Citrulline + H+ + Phosphate  (cytosol)
   Genes: WP_013557819.1

3. Dihydroxy acid dehydratase  2 3 dihydroxy 3 methylpentanoate
   (R)-2,3-Dihydroxy-3-methylpentanoate -> H2O + R 2 Oxo 3 methylpentanoate  (cytosol)
   Genes: WP_013556659.1

4. Isoleucine dehydrogenase, EC 1.4.1.20, 1.4.1.9
   H2O + L-Isoleucine + NAD+ <-> H+ + NADH + Ammonium + R 2 Oxo 3 methylpentanoate  (cytosol)
   Genes: WP_013555625.1

5. Histidinol phosphate transaminase, EC 2.6.1.9
   L-Glutamate + 3-(Imidazol-4-yl)-2-oxopropyl phosphate -> 2-Oxoglutarate + H+ + L-Histidinol phosphate  (cytosol)
   Genes: WP_013557463.1

6. Methylmalonate semialdehyde dehydrogenase  acylating
   CoA + NAD+ + S Methylmalonate semialdehyde -> CO2 + NADH + Propanoyl-CoA  (cytosol)

7. Phosphoribosyl AMP cyclohydrolase, EC 3.5.4.19
   H+ + H2O + 1-(5-Phosphoribosyl)-AMP -> 1-(5-Phosphoribosyl)-5-[(5-phosphoribosylamino)methylideneamino]imidazole-4-carboxamide  (cytosol)
   Genes: WP_013556523.1

8. Tryptophanase  L cysteine, EC 4.4.1.1, 4.4.1.28, 4.4.1.8
   L-Cysteine + H2O -> H+ + Hydrogen sulfide + Ammonium + Pyruvate  (cytosol)
   Genes: WP_013555339.1

9. L methionine S oxide reductase  trdrd, EC 1.8.4.13, 1.8.4.14
   Reduced thioredoxin + L Methionine S oxide -> H2O + L-Methionine + Oxidized thioredoxin  (cytosol)
   Genes: WP_013556941.1

10. L methionine S oxide reductase  H2O2
   Hydrogen peroxide + L-Methionine -> H2O + L Methionine S oxide  (cytosol)
   Genes: WP_013556941.1